Lipid metabolism > lipid degradation > phospholipase activities > phospholipase D activities > phospholipase D (PLD-zeta)
Amborella trichopoda, MapMan bin assignment (PLAZA 5.0)

Identifier: 5.7.2.4.5
Parent bin: Lipid metabolism > lipid degradation > phospholipase activities > phospholipase D activities

Genes assigned to this bin (1):
- ATR0693G111
